A KEGG organism pathway
Organism: Corynebacterium stationis (Prokaryotes > Bacteria > Actinomycetota > Corynebacterium)
Derived from the reference map by orthology, which does not show that the pathway is active here.

## Interactions and regulation (reference wiring, genes placed by orthology)
  Key: -> activation, -| inhibition, => induced expression, =| repressed expression, --- binding, -+- dissociation, ..> indirect effect, -/- lost interaction, ... state change.
  CSTAT_05770 [ptsI] -> CSTAT_05755 [ptsH] (phosphorylation)
  CSTAT_05755 [ptsH] -> CSTAT_11335 [nagE]; CSTAT_07275 [bglF]; the complex of CSTAT_04465 [ulaA] + CSTAT_04460 [ulaC] (phosphorylation)
  CSTAT_11335 [nagE] is linked to N-Acetyl-D-glucosamine 6-phosphate (relation type not given)
  CSTAT_07275 [bglF] is linked to Arbutin 6-phosphate/Salicin 6-phosphate (relation type not given)
  The complex of CSTAT_04465 [ulaA] + CSTAT_04460 [ulaC] is linked to L-Ascorbate 6-phosphate (relation type not given)
  CSTAT_05755 [ptsH] -> CSTAT_05760 [fruA] (phosphorylation)
  CSTAT_05765 [fruK] is linked to beta-D-Fructose 1,6-bisphosphate (relation type not given)
  N-Acetyl-D-glucosamine is linked to CSTAT_11335 [nagE] (relation type not given)
  Arbutin/Salicin is linked to CSTAT_07275 [bglF] (relation type not given)
  Ascorbate is linked to the complex of CSTAT_04465 [ulaA] + CSTAT_04460 [ulaC] (relation type not given)

## Genes
  CSTAT_05770: phosphoenolpyruvate-protein phosphotransferase [K08483; EC 2.7.3.9]
  CSTAT_05755: serine kinase [K02784]
  CSTAT_11335: PTS N-acetylmuramic acid transporter subunit IIBC [K02804; EC 2.7.1.193]
  CSTAT_07275: PTS mannose transporter subunit IIABC [K02757; EC 2.7.1.-]
  CSTAT_04460: PTS sugar transporter [K02821; EC 2.7.1.194]
  CSTAT_04465: PTS ascorbate transporter subunit IIC [K03475]
  CSTAT_05760: PTS lactose transporter subunit IIC [K02770; EC 2.7.1.202]
  CSTAT_05765: phosphofructokinase [K00882; EC 2.7.1.56]

The pathway described above: Phosphotransferase system (PTS) - Corynebacterium stationis
KEGG pathway csta02060
Class: Environmental Information Processing > Membrane transport
